Organism: Lotus japonicus
Source: MapMan bin assignment (PLAZA 5.0)

Salvage phytyl-diphosphate (1):
Lj3g0018973

Isochorismate synthase (1):
Lj3g0022540

Multifunctional protein (1):
Lj4g0011234

2-succinylbenzoate:CoA ligase (1):
Lj6g0025648

1,4-dihydroxy-2-naphthoyl-CoA synthase (1):
Lj4g0021818

1,4-dihydroxy-2-naphthoyl-CoA thioesterase (1):
Lj6g0002382

1,4-dihydroxy-2-naphtoate-phytyltransferase (1):
Lj4g0023834

2-phytyl-1,4-naphthoquinone methyltransferase (1):
Lj2g0027284

MapMan bin: Coenzyme metabolism > phylloquinone biosynthesis
Identifier: 7.14
Parent bin: Coenzyme metabolism
Child terms with annotated genes: Coenzyme metabolism > phylloquinone biosynthesis > salvage phytyl-diphosphate biosynthesis (1); Coenzyme metabolism > phylloquinone biosynthesis > isochorismate synthase (ICS) (1); Coenzyme metabolism > phylloquinone biosynthesis > multifunctional phylloquinone biosynthesis protein (PHYLLO) (1); Coenzyme metabolism > phylloquinone biosynthesis > 2-succinylbenzoate:CoA ligase (MenE) (1); Coenzyme metabolism > phylloquinone biosynthesis > 1,4-dihydroxy-2-naphthoyl-CoA synthase (MenB/DHNS) (1); Coenzyme metabolism > phylloquinone biosynthesis > 1,4-dihydroxy-2-naphthoyl-CoA thioesterase (MenH/DHNAT) (1); Coenzyme metabolism > phylloquinone biosynthesis > 1,4-dihydroxy-2-naphtoate-phytyltransferase (MenA/ABC4) (1); Coenzyme metabolism > phylloquinone biosynthesis > 2-phytyl-1,4-naphthoquinone methyltransferase (MenG) (1)
